Organism: Halosimplex rubrum R27, genome GCF_013415885.1 (Euryarchaeota); 4 of 9 orthologous groups of one pathway present.

- UbiA, 4-hydroxybenzoate polyprenyltransferase (COG0382; EC 2.5.1.39): HZS55_RS20280 (WP_179909356.1, 296 aa)
  an all-trans-polyprenyl diphosphate + 4-hydroxybenzoate = a 4-hydroxy-3-(all-trans-polyprenyl)benzoate + diphosphate
- UbiH, 2-polyprenyl-6-methoxyphenol hydroxylase (COG0654; EC 1.14.13.240): HZS55_RS02495 (WP_179910184.1, 488 aa), HZS55_RS08075 (WP_179911178.1, 470 aa)
  a 2-(all-trans-polyprenyl)phenol + NADPH + O2 + H(+) = a 3-(all-trans-polyprenyl)benzene-1,2-diol + NADP(+) + H2O
- AarF, Probable protein kinase of UbiI (COG0661): HZS55_RS18280 (WP_179908993.1, 553 aa)
- UbiG, 2-polyprenyl-6-hydroxyphenol methylase (COG2227; EC 2.1.1.222): HZS55_RS04295 (WP_179910509.1, 254 aa), HZS55_RS05675 (WP_179910758.1, 297 aa), HZS55_RS07830 (WP_179911135.1, 268 aa), HZS55_RS18165 (WP_179908973.1, 209 aa)
  a 3-(all-trans-polyprenyl)benzene-1,2-diol + S-adenosyl-L-methionine = a 2-methoxy-6-(all-trans-polyprenyl)phenol + S-adenosyl-L-homocysteine + H(+)
Not found in this genome: UbiC (COG3161), UbiD (COG0043), UbiX (COG0163), COQ7 (COG2941), COQ4 (COG5031)

Pathway or system: Ubiquinone biosynthesis.
